Phospholipid biosynthesis I

Organism: Cucumis sativus
Source: Plant Reactome R-CSA-1119402; GO: phospholipid biosynthetic process (GO:0008654)

Inferred computationally, by protein orthology, from the curated rice pathway; names of forms and residue numbers follow that pathway's proteins.

Parent pathway: Fatty acid and lipid metabolism

Steps, following the curated links (steps without a link are placed after those that make their inputs):

(1) G3P from DHAP
Equation: DHAP + H+ + NAD(P)H → G3P + NAD(P)+
Takes place in: cytosol
Where:
  DHAP = glycerone phosphate(2-)
  G3P = sn-glycerol 3-phosphate(2-)

(2) Synthesis of 1-acyl-sn-glycerol-3-phosphate
Equation: G3P + acyl-CoA → 1-acyl LPA + CoA-SH
Takes place in: cytosol
Enzyme or catalyst: LOC101211796 [endoplasmic reticulum membrane], glycerol-3-phosphate O-acyltransferase activity (EC 2.3.1.15)
Where:
  1-acyl LPA = 1-acyl-sn-glycerol 3-phosphate
  CoA-SH = coenzyme A(4-)

(3) Synthesis of phosphatidic acid
Equation: 1-acyl LPA + acyl-CoA → PA + CoA-SH
Takes place in: cytosol
Enzyme or catalyst: Homologues of 1-acylglycerol-3-phosphate acyltransferase [endoplasmic reticulum membrane], 1-acylglycerol-3-phosphate O-acyltransferase activity (EC 2.3.1.51)
Where:
  PA = phosphatidate(2-)
  Homologues of 1-acylglycerol-3-phosphate acyltransferase = any of LOC101206198, LOC101213581
Leads to: step 4

(4) CDP-DAG synthesis
Equation: CTP [cytosol] + PA [cytosol] → CDP-DAG [endoplasmic reticulum membrane] + PPi [cytosol]
Enzyme or catalyst: Homologues of phosphatidate cytidylyltransferase [endoplasmic reticulum membrane], phosphatidate cytidylyltransferase activity (EC 2.7.7.41)
Where:
  CDP-DAG = CDP-diacylglycerol(2-)
  Homologues of phosphatidate cytidylyltransferase = any of Csa_6G511760, LOC101213706
Leads to: step 5
Leads on, in another pathway, to: CDP-diacylglycerol+glycerol-3-phosphate-->phosphatidylglycerol phosphate+CMP (in Cardiolipin biosynthesis)

(5) Synthesis of phosphatidylserine
Equation: L-Ser [cytosol] + CDP-DAG [endoplasmic reticulum membrane] → CMP [cytosol] + PS [endoplasmic reticulum membrane]
Enzyme or catalyst: CDP-DAG-serine O-phosphatidyltransferase [endoplasmic reticulum membrane], CDP-diacylglycerol-serine O-phosphatidyltransferase activity (EC 2.7.8.8)
Where:
  L-Ser = L-serine zwitterion
  CMP = cytidine 5'-monophosphate(2-)
  PS = 3-sn-phosphatidyl-L-serine
  CDP-DAG-serine O-phosphatidyltransferase = any of Homologues of CDP-DAG-serine O-phosphatidyltransferase, LOC101205141
  Homologues of CDP-DAG-serine O-phosphatidyltransferase = any of LOC101205141, LOC101208533

(6) Decarboxylation of phosphatidylserine
Equation: PS [mitochondrial inner membrane] → PE [mitochondrial inner membrane] + CO2 [mitochondrial matrix]
Enzyme or catalyst: Phosphatidylserine decarboxylase [mitochondrial inner membrane], phosphatidylserine decarboxylase activity (EC 4.1.1.65)
Where:
  PE = phosphatidylethanolamine zwitterion
  Phosphatidylserine decarboxylase = any of LOC101203358, Homologues of Phosphatidylserine decarboxylase
  Homologues of Phosphatidylserine decarboxylase = any of Csa_7G058530, Csa_7G058540

(7) Synthesis of 1-acyl-sn-glycerol-3-phosphate
Equation: acyl-CoA [chloroplast stroma] + G3P [chloroplast stroma] → 1-acyl-sn-glycerol-3-phosphate [chloroplast envelope] + CoA-SH [chloroplast stroma]
Enzyme or catalyst: Csa_3G900970 [chloroplast stroma], glycerol-3-phosphate O-acyltransferase activity (EC 2.3.1.15)

(8) Synthesis of phosphatidic acid
Equation: 1-acyl-sn-glycerol-3-phosphate [chloroplast envelope] + acyl-CoA [chloroplast stroma] → PA [chloroplast envelope] + CoA-SH [chloroplast stroma]
Enzyme or catalyst: Homologues of 1-acylglycerol-3-phosphate acyltransferase [chloroplast envelope], 1-acylglycerol-3-phosphate O-acyltransferase activity (EC 2.3.1.51)

(9) DHAP from G3P
Equation: G3P + NAD(P)+ → DHAP + H+ + NAD(P)H
Takes place in: cytosol
Enzyme or catalyst: Homologues of Glycerol-3-phosphate dehydrogenase, glycerol-3-phosphate dehydrogenase [NAD(P)+] activity (EC 1.1.1.94)
Where:
  Homologues of Glycerol-3-phosphate dehydrogenase = any of LOC101221307, LOC101203567

Members (15): Csa_2G059790, Csa_3G900970, Csa_4G476190, Csa_6G511760, Csa_7G058530, Csa_7G058540, LOC101203358, LOC101203567, LOC101205141, LOC101206198, LOC101208533, LOC101211796, LOC101213581, LOC101213706, LOC101221307